beta-Alanine Metabolism (SMP0437937, PW453532)

Organism: Fusobacterium gonidiaformans 3-1-5R
Category: Metabolite Pathway / Metabolic
Propagated by homology from SMP0000915

Summary
Beta-Alanine metabolism starts as a product of aspartate metabolism. Aspartate is decarboxylated by aspartate 1-decarboxylase, releasing carbon dioxide and beta-alanine. Beta-Alanine is then metabolized through a pantothenate synthease resulting in pantothenic acid. Pantothenic acid then undergoes phosphorylation through an ATP-driven pantothenate kinase, resulting in D-4-phosphopantothenate. Pantothenate, vitamin B5, is a precursor for synthesis of 4'-phosphopantetheine moiety of coenzyme A and acyl carrier protein. Plants and microorganisms can synthesize pantothenate de novo, but animals must obtain it from diet. Enzymes of beta-alanine metabolism are targets for anti-microbial drugs.

Compounds and other labels in the diagram
(R)-pantoate; Adenosine diphosphate; Adenosine monophosphate; Adenosine triphosphate; Aspartate; Carbon dioxide; D-4'-Phosphopantothenate; Hydrogen Ion; L-Aspartic acid; Pantothenic acid; Protein; Pyrophosphate; β-Alanine